Photosynthesis > photophosphorylation > photosystem II > repair and reassembly cycle > repair factor (PPL1)
Selaginella moellendorffii, MapMan bin assignment (PLAZA 5.0)

Identifier: 1.1.1.4.4
Parent bin: Photosynthesis > photophosphorylation > photosystem II > repair and reassembly cycle

Genes assigned to this bin (2):
- SMO367G0293
- SMO367G0292
